Pentose phosphate pathway in Kribbella steppae

Class: Carbohydrate degradation. Proteins placed by automatic annotation (unreviewed entries).

Sub-pathway: D-glyceraldehyde 3-phosphate and beta-D-fructose 6-phosphate from D-ribose 5-phosphate and D-xylulose 5-phosphate (non-oxidative stage)
Step 2 of 3: transaldolase (EC 2.2.1.2). Genes: tal (EV652_1129, A0A4R2H3R9), tal (EV652_106213, A0A4R2HIJ0)
  D-sedoheptulose 7-phosphate + D-glyceraldehyde 3-phosphate = D-erythrose 4-phosphate + beta-D-fructose 6-phosphate [RHEA:17053]

Sub-pathway: D-ribulose 5-phosphate from D-glucose 6-phosphate (oxidative stage)
Step 1 of 3: glucose-6-phosphate dehydrogenase (NADP(+)) (EC 1.1.1.49); glucose-6-phosphate dehydrogenase [NAD(P)(+)] (EC 1.1.1.363). Genes: zwf (EV652_109348, A0A4R2H937), zwf (EV652_106211, A0A4R2HHB9), zwf (EV652_115180, A0A4V6NMX6)
  D-glucose 6-phosphate + NADP(+) = 6-phospho-D-glucono-1,5-lactone + NADPH + H(+) [RHEA:15841]
Step 2 of 3: 6-phosphogluconolactonase (EC 3.1.1.31). Genes: pgl (EV652_106209, A0A4R2HGB6)
  6-phospho-D-glucono-1,5-lactone + H2O = 6-phospho-D-gluconate + H(+) [RHEA:12556]
Step 3 of 3: phosphogluconate dehydrogenase (NADP(+)-dependent, decarboxylating) (EC 1.1.1.44). Genes: EV652_107225 (A0A4R2HEA0)
  6-phospho-D-gluconate + NADP(+) = D-ribulose 5-phosphate + CO2 + NADPH [RHEA:10116]
